A KEGG organism pathway
Organism: Brucella melitensis bv. 1 16M (Prokaryotes > Bacteria > Alphaproteobacteria > Brucella)
Projected from a reference pathway through KEGG orthologs, so not all of it need apply to this organism.

Interactions and regulation (reference wiring, genes placed by orthology):
- Key: -> activation, -| inhibition, => induced expression, =| repressed expression, --- binding, -+- dissociation, ..> indirect effect, -/- lost interaction, ... state change.
- BMEI1630 [acrA]/BMEII0914 [acrA]/BMEI0892 [acrA] --- BMEI0893 [acrB]/BMEI1629 [acrB]
- the complex of BMEI1630 [acrA]/BMEII0914 [acrA]/BMEI0892 [acrA] + BMEI0893 [acrB]/BMEI1629 [acrB] --- BMEI1029 [tolC]
- BMEI0833 [lpxA] -> KDO2-lipid A

Genes:
- BMEI0118: integral membrane protein [K03760; EC 2.7.8.43]
- BMEI1056: n-acetylmuramoyl-l-alanine amidase [K01448; EC 3.5.1.28]
- BMEI1330: protease do [K04771; EC 3.4.21.107]
- BMEI0613: protease do [K04771; EC 3.4.21.107]
- BMEI0888: peptidyl-prolyl cis-trans isomerase a [K03767; EC 5.2.1.8]
- BMEI1630: acriflavin resistance protein a precursor [K03585]
- BMEII0914: acriflavin resistance protein a precursor [K03585]
- BMEI0892: membrane fusion protein mtrc [K03585]
- BMEI0893: acriflavin resistance protein b [K18138]
- BMEI1629: acriflavin resistance plasma membrane protein [K18138]
- BMEI1029: outer membrane protein tolc [K12340]
- BMEI0833: acyl-(acyl-carrier-protein)-udp-n-acetylglucosamine o-acyltransferase [K00677; EC 2.3.1.129]
- BMEII0682: oxacillin resistance-associated protein fmtc [K14205; EC 2.3.2.3]

Name of this pathway: Cationic antimicrobial peptide (CAMP) resistance - Brucella melitensis bv. 1 16M
KEGG pathway bme01503
Class: Human Diseases > Drug resistance: antimicrobial
